MapMan bin: Cell cycle organisation > mitosis and meiosis > sister chromatid separation > cohesin loading
Species: Brachypodium distachyon
Database: MapMan bin assignment (PLAZA 5.0)
Identifier: 13.3.4.2
Parent bin: Cell cycle organisation > mitosis and meiosis > sister chromatid separation
Child terms with annotated genes: Cell cycle organisation > mitosis and meiosis > sister chromatid separation > cohesin loading > SCC2-SCC4 adherin complex (2); Cell cycle organisation > mitosis and meiosis > sister chromatid separation > cohesin loading > adherin-recruiting kinase (CDC7) (1)

Cell cycle organisation > mitosis and meiosis > sister chromatid separation > cohesin loading > SCC2-SCC4 adherin complex (2):
- LOC100845559 (sister chromatid cohesion protein SCC4)
- LOC100829557 (sister chromatid cohesion protein SCC2)

Cell cycle organisation > mitosis and meiosis > sister chromatid separation > cohesin loading > adherin-recruiting kinase (CDC7) (1):
LOC100834514
